# C5-Branched dibasic acid metabolism - Aquihabitans sp. G128
KEGG pathway aqz00660
Organism: Aquihabitans sp. G128 (Prokaryotes > Bacteria > Actinomycetota > Aquihabitans)
The steps and any description are KEGG's general ones. This genome's genes are matched to them by orthology.
Class: Metabolism > Carbohydrate metabolism

Isoleucine biosynthesis, pyruvate => 2-oxobutanoate (module M00535, partly present):
1) Pyruvate => (R)-2-Methylmalate. Reaction R07399. No gene is listed for this step.
2) (R)-2-Methylmalate <=> 2-Methylmaleate. (R)-2-Methylmalate <=> 2-Methylmaleate + H2O (R03896, EC 4.2.1.35). Catalysed by 3-isopropylmalate/(R)-2-methylmalate dehydratase large subunit: leuC (KSP35_10000); 3-isopropylmalate/(R)-2-methylmalate dehydratase small subunit: leuD (KSP35_10005).
3) 2-Methylmaleate <=> D-erythro-3-Methylmalate. 2-Methylmaleate + H2O <=> D-erythro-3-Methylmalate (R03898, EC 4.2.1.35). Catalysed by 3-isopropylmalate/(R)-2-methylmalate dehydratase large subunit: leuC; 3-isopropylmalate/(R)-2-methylmalate dehydratase small subunit: leuD.
4) D-erythro-3-Methylmalate <=> 2-Oxobutanoate. 2-Oxobutanoate + CO2 + NADH + H+ <=> D-erythro-3-Methylmalate + NAD+ (R00994, EC 1.1.1.85). Catalysed by 3-isopropylmalate dehydrogenase: KSP35_09975.

Further reactions:
* Pyruvate => (S)-2-Acetolactate. (S)-2-Acetolactate + CO2 <=> 2 Pyruvate (R00226, EC 2.2.1.6). Catalysed by acetolactate synthase I/II/III large subunit: KSP35_10085, KSP35_14440; acetolactate synthase I/III small subunit: ilvN (KSP35_10080).
* Propanoyl-CoA + Glyoxylate <=> L-erythro-3-Methylmalyl-CoA (R00934, EC 4.1.3.24). Catalysed by malyl-CoA/(S)-citramalyl-CoA lyase: KSP35_02830.
* Itaconate <=> Itaconyl-CoA. ATP + Itaconate + CoA <=> ADP + Orthophosphate + Itaconyl-CoA (R02404, EC 6.2.1.5). Catalysed by succinyl-CoA synthetase alpha subunit: sucD (KSP35_18910); succinyl-CoA synthetase beta subunit: sucC (KSP35_18905).
* (3S)-Citramalyl-CoA <=> Pyruvate. (3S)-Citramalyl-CoA <=> Acetyl-CoA + Pyruvate (R00237, EC 4.1.3.25). Catalysed by malyl-CoA/(S)-citramalyl-CoA lyase: KSP35_02830.
